Organism: Micromonas commoda
Source: MapMan bin assignment (PLAZA 5.0)

Component (1):
MCO04G259

Component (1):
MCO11G207

MapMan bin: RNA processing > RNA modification > tRNA methylation > TRM7-TRM732/TRM734 tRNA cytidine/guanosine-methyltransferase complex
Identifier: 16.5.7.2
Parent bin: RNA processing > RNA modification > tRNA methylation
Child terms with annotated genes: RNA processing > RNA modification > tRNA methylation > TRM7-TRM732/TRM734 tRNA cytidine/guanosine-methyltransferase complex > component TRM7 (1); RNA processing > RNA modification > tRNA methylation > TRM7-TRM732/TRM734 tRNA cytidine/guanosine-methyltransferase complex > component TRM732 (1)
